Cell wall organisation > cutin and suberin > cuticular lipid formation > alkane-forming pathway > CER1-CER3 alkane-forming complex > aldehyde-generating component CER3
Ceratophyllum demersum, MapMan bin assignment (PLAZA 5.0)

Identifier: 21.9.1.7.1.2
Parent bin: Cell wall organisation > cutin and suberin > cuticular lipid formation > alkane-forming pathway > CER1-CER3 alkane-forming complex

Genes assigned to this bin (3):
- CDE02G0454
- CDE04G2302
- CDE07G0880
